Organism: Devosia crocina. Proteins placed by automatic annotation (unreviewed entries).

Sub-pathway: L-cysteine from L-serine
Step 1 of 2: serine O-acetyltransferase (EC 2.3.1.30). Genes: SAMN05216456_1212 (A0A1I7N8P6)
  L-serine + acetyl-CoA = O-acetyl-L-serine + CoA [RHEA:24560]

Pathway: L-cysteine biosynthesis (amino-acid biosynthesis) in Devosia crocina.
